Pathway: Steroid biosynthesis - Cupriavidus nantongensis
KEGG pathway cnan00100
Organism: Cupriavidus nantongensis (Prokaryotes > Bacteria > Betaproteobacteria > Cupriavidus)
Derived from the reference map by orthology, which does not show that the pathway is active here.
Class: Metabolism > Lipid metabolism

Reactions:
  trans,trans-Farnesyl diphosphate => Presqualene diphosphate. 2 trans,trans-Farnesyl diphosphate <=> Diphosphate + Presqualene diphosphate (R00702, EC 2.5.1.21). Catalysed by farnesyl-diphosphate farnesyltransferase: A2G96_21645.
  Presqualene diphosphate => Squalene. Presqualene diphosphate + NADPH + H+ <=> Diphosphate + Squalene + NADP+ (R02872, EC 2.5.1.21). Catalysed by farnesyl-diphosphate farnesyltransferase: A2G96_21645.
